Lateral root emergence

Organism: Leersia perrieri
Source: Plant Reactome R-LPE-9675304; GO: lateral root development (GO:0048527)

Inferred computationally, by protein orthology, from the curated rice pathway; names of forms and residue numbers follow that pathway's proteins.

Part of: Lateral root development

Steps:

Step 1. Expression of ARF3
Outputs: LPERR01G26810
Takes place in: nucleoplasm

Members (1): LPERR01G26810